EMBL GEMs Rhodospirillum centenum SW SW ATCC 51521: Central Metabolism
Organism: Rhodospirillum centenum SW SW ATCC 51521
3 reactions and 4 genes.
The model file names no subsystems; reactions are grouped by the subsystem or pathway that their identifiers have in BiGG, VMH, KEGG or MetaCyc, so a group may be only a fragment of its pathway.

1. Glycerol-3-phosphate dehydrogenase (FAD), EC 1.1.99.5
   Flavin adenine dinucleotide oxidized + Glycerol 3-phosphate → Dihydroxyacetone phosphate + Flavin adenine dinucleotide reduced  (cytosol)
   Genes: WP_012565504.1

2. 3-oxoacid CoA-transferase (Succinyl-CoA: acetoacetate), EC 2.8.3.5
   Acetoacetate + Succinyl-CoA → Acetoacetyl-CoA + Succinate  (cytosol)
   Genes: WP_012567668.1 or WP_041786433.1 or (WP_012567668.1 and WP_041786433.1)

3. Pyruvate,phosphate dikinase., EC 2.7.9.1
   ATP + Phosphate + Pyruvate → AMP + H+ + Phosphoenolpyruvate + Diphosphate  (cytosol)
   Genes: WP_012566851.1

Genes: WP_012565504.1, WP_012567668.1, WP_041786433.1, WP_012566851.1